Pathway: Lysine degradation - Vreelandella titanicae
KEGG pathway htt00310
Organism: Vreelandella titanicae (Prokaryotes > Bacteria > other Gammaproteobacteria > Vreelandella)
The steps and any description are KEGG's general ones. This genome's genes are matched to them by orthology.
Only part of this genome's gene assignments is listed here.
Class: Metabolism > Amino acid metabolism

Lysine degradation, bacteria, L-lysine => glutarate => succinate/acetyl-CoA (module M00957, partly present)
Step 1: L-Lysine => 5-Aminopentanamide. Reaction R00449.
Step 2: 5-Aminopentanamide => 5-Aminopentanoate. Reaction R02273.
Step 3: 5-Aminopentanoate <=> 5-Oxopentanoate. 5-Aminopentanoate + 2-Oxoglutarate <=> 5-Oxopentanoate + L-Glutamate (R02274, EC 2.6.1.48). Catalysed by 4-aminobutyrate aminotransferase / (S)-3-amino-2-methylpropionate transaminase / 5-aminovalerate transaminase: gabT (HZS52_00460), gabT (HZS52_08175).
Step 4: 5-Oxopentanoate <=> Glutarate. 5-Oxopentanoate + NAD+ + H2O <=> Glutarate + NADH + H+ (R02401, EC 1.2.1.20). Catalysed by succinate-semialdehyde dehydrogenase / glutarate-semialdehyde dehydrogenase: HZS52_08170, HZS52_11610, HZS52_17960.
Step 5: Glutarate + 2-Oxoglutarate => (S)-2-Hydroxyglutarate + Succinate. Reaction R12216.
Step 6: (S)-2-Hydroxyglutarate => 2-Oxoglutarate. Reaction R12217.
Step 7: From the product of step 4: Glutarate => Glutaryl-CoA. Glutarate + Succinyl-CoA <=> Glutaryl-CoA + Succinate (R13035, EC 2.8.3.-). Catalysed by glutaryl-CoA transferase: HZS52_08280.
Step 8: Glutaryl-CoA => Crotonoyl-CoA. Glutaryl-CoA + Electron-transferring flavoprotein <=> Crotonoyl-CoA + Reduced electron-transferring flavoprotein + CO2 (R02488, EC 1.3.8.6). Catalysed by glutaryl-CoA dehydrogenase: HZS52_00440.
Step 9: Crotonoyl-CoA => (S)-3-Hydroxybutanoyl-CoA. (S)-3-Hydroxybutanoyl-CoA <=> Crotonoyl-CoA + H2O (R03026, EC 4.2.1.17). Catalysed by 3-hydroxyacyl-CoA dehydrogenase / enoyl-CoA hydratase / 3-hydroxybutyryl-CoA epimerase / enoyl-CoA isomerase: fadB (HZS52_14200).
Step 10: (S)-3-Hydroxybutanoyl-CoA <=> Acetoacetyl-CoA. (S)-3-Hydroxybutanoyl-CoA + NAD+ <=> Acetoacetyl-CoA + NADH + H+ (R01975, EC 1.1.1.35). Catalysed by 3-hydroxyacyl-CoA dehydrogenase / enoyl-CoA hydratase / 3-hydroxybutyryl-CoA epimerase / enoyl-CoA isomerase: fadB.
Step 11: Acetoacetyl-CoA => Acetyl-CoA. 2 Acetyl-CoA <=> CoA + Acetoacetyl-CoA (R00238, EC 2.3.1.9). Catalysed by acetyl-CoA C-acetyltransferase: HZS52_02435, HZS52_14060, bktB (HZS52_14160), HZS52_17615.

Further reactions
- L-Lysine <=> D-Lysine (R00460, EC 5.1.1.10). Catalysed by amino-acid racemase: HZS52_22230.
- D-Lysine <=> 6-Amino-2-oxohexanoate (R13034). Catalysed by D-lysine oxidase: HZS52_17090.
- 2-Oxoadipate => (R)-2-Hydroxyglutarate. 2-Oxoadipate + Oxygen <=> (R)-2-Hydroxyglutarate + CO2 (R13011, EC 1.13.11.93). Catalysed by 2-oxoadipate dioxygenase/decarboxylase: HZS52_05110.
- [Dihydrolipoyllysine-residue succinyltransferase] S-glutaryldihydrolipoyllysine => Glutaryl-CoA. Glutaryl-CoA + Enzyme N6-(dihydrolipoyl)lysine <=> CoA + [Dihydrolipoyllysine-residue succinyltransferase] S-glutaryldihydrolipoyllysine (R02571, EC 2.3.1.61). Catalysed by 2-oxoglutarate dehydrogenase E2 component (dihydrolipoamide succinyltransferase): odhB (HZS52_21965).
- Enzyme N6-(dihydrolipoyl)lysine => Enzyme N6-(lipoyl)lysine. Enzyme N6-(dihydrolipoyl)lysine + NAD+ <=> Enzyme N6-(lipoyl)lysine + NADH + H+ (R07618, EC 1.8.1.4). Catalysed by dihydrolipoyl dehydrogenase: lpdA (HZS52_21960).
- 4-Trimethylammoniobutanal => 4-Trimethylammoniobutanoate. 4-Trimethylammoniobutanal + NAD+ + H2O <=> 4-Trimethylammoniobutanoate + NADH + H+ (R03283, EC 1.2.1.3). Catalysed by aldehyde dehydrogenase (NAD+): HZS52_07955, HZS52_17900.
- 4-Trimethylammoniobutanoate => Carnitine. 4-Trimethylammoniobutanoate + 2-Oxoglutarate + Oxygen <=> Carnitine + Succinate + CO2 (R02397, EC 1.14.11.1). Catalysed by gamma-butyrobetaine dioxygenase: HZS52_13005.
